Photobacterium_phosphoreum_S49_bc44_testmultiplegenomes (TheMEMOLab/SalmonMicrobialGenomeAtlas_SMGA): Nitrogen metabolism
Organism: Photobacterium phosphoreum
6 reactions and 10 genes.
The model file names no subsystems; reactions are grouped by the subsystem or pathway that their identifiers have in BiGG, VMH, KEGG or MetaCyc, so a group may be only a fragment of its pathway.

- H+ + Bicarbonate <=> H2O + CO2 in the cytosol. carbonate hydro lyase carbon dioxide forming (EC 4.2.1.1), encoded by Photobacterium_phosphoreum_S49_bc44__testmultiplegenomes.RAST.CDS.2376 or Photobacterium_phosphoreum_S49_bc44__testmultiplegenomes.RAST.CDS.1663.
- H2O + Ammonium + NAD+ <=> 2 H+ + NADH + hdxlamn in the cytosol. ammonia NAD plus oxidoreductase (EC 1.7.1.10, 1.7.99.1), encoded by Photobacterium_phosphoreum_S49_bc44__testmultiplegenomes.RAST.CDS.4282.
- 5 H+ + 3 NADH + Nitrite => 2 H2O + Ammonium + 3 NAD+ in the cytosol. NIRBD RXNc (EC 1.6.6.-, 1.7.1.15, 1.7.1.4), encoded by (Photobacterium_phosphoreum_S49_bc44__testmultiplegenomes.RAST.CDS.3261 or Photobacterium_phosphoreum_S49_bc44__testmultiplegenomes.RAST.CDS.962) and (Photobacterium_phosphoreum_S49_bc44__testmultiplegenomes.RAST.CDS.961 or Photobacterium_phosphoreum_S49_bc44__testmultiplegenomes.RAST.CDS.3260) and (Photobacterium_phosphoreum_S49_bc44__testmultiplegenomes.RAST.CDS.965 or Photobacterium_phosphoreum_S49_bc44__testmultiplegenomes.RAST.CDS.966).
- 5 H+ + 3 NADPH + Nitrite => 2 H2O + Ammonium + 3 NADP+ in the cytosol. Nitrite reductase NADPH (EC 1.7.1.4), encoded by (Photobacterium_phosphoreum_S49_bc44__testmultiplegenomes.RAST.CDS.961 or Photobacterium_phosphoreum_S49_bc44__testmultiplegenomes.RAST.CDS.3260) or (Photobacterium_phosphoreum_S49_bc44__testmultiplegenomes.RAST.CDS.962 or Photobacterium_phosphoreum_S49_bc44__testmultiplegenomes.RAST.CDS.3261).
- H+ + NADH + 2 Nitric oxide => H2O + NAD+ + Nitrous oxide in the cytosol. nitrous oxide NAD plus oxidoreductase (EC 1.7.1.14), encoded by Photobacterium_phosphoreum_S49_bc44__testmultiplegenomes.RAST.CDS.4123.
- 2 H+ + cbmt => CO2 + Ammonium in the cytosol. carbamate hydro lyase (EC 3.5.1.110, 4.2.1.104), encoded by unknown gene.